A KEGG organism pathway
Organism: Silurus meridionalis (southern catfish) (Eukaryotes > Animals > Fishes > Siluriformes)
The steps and any description are KEGG's general ones. This genome's genes are matched to them by orthology.

Interactions and regulation (reference wiring, genes placed by orthology)
- atm phosphorylates 124388778 [BRCA1].
- 124388778 [BRCA1] binds brip1, bard1, rbbp8 and abraxas1.
- 124388778 [BRCA1] is linked to brca2 and sem1 (relation type not given).
- rbbp8 binds mre11a.
- brip1 binds topbp1.
- brca2 binds sem1.
- rad50 binds mre11a and rbbp8.
- rad50 is linked to nbn (relation type not given).
- babam1 binds babam2, brcc3 and abraxas1.
- babam1 is linked to uimc1 (relation type not given).
- sycp3 inhibits brca2.

Genes
- 124381666: polyribonucleotide nucleotidyltransferase 1, mitochondrial [K00962; EC 2.7.7.8]
- cdk1 (124390590): cyclin-dependent kinase 1 [K02087; EC 2.7.11.22, 2.7.11.23]
- cdk2 (124402535): cyclin-dependent kinase 2 [K02206; EC 2.7.11.22]
- mcm5 (124396348): DNA replication licensing factor MCM5 [K02209; EC 5.6.2.3]
- mcm7 (124397186): DNA replication licensing factor MCM7 [K02210; EC 5.6.2.3]
- mcm4 (124385344): DNA replication licensing factor MCM4 [K02212; EC 5.6.2.3]
- chek1 (124398465): serine\/threonine-protein kinase Chk1 [K02216; EC 2.7.11.1]
- pold1 (124397338): DNA polymerase delta catalytic subunit [K02327; EC 2.7.7.7]
- pold2 (124399582): DNA polymerase delta subunit 2 [K02328]
- mcm2 (124402540): DNA replication licensing factor MCM2 [K02540; EC 5.6.2.3]
- mcm3 (124376501): DNA replication licensing factor MCM3 isoform X1 [K02541; EC 5.6.2.3]
- mcm3l (124377202): MCM3 minichromosome maintenance deficient 3 (S. cerevisiae), like isoform X1 [K02541; EC 5.6.2.3]
- mcm6 (124392536): DNA replication licensing factor MCM6 [K02542; EC 5.6.2.3]
- mcm6l (124402677): MCM6 minichromosome maintenance deficient 6, like [K02542; EC 5.6.2.3]
- rad1 (124394667): cell cycle checkpoint protein RAD1 [K02830; EC 3.1.11.2]
- ssbp1 (124400763): single-stranded DNA-binding protein, mitochondrial isoform X1 [K03111]
- top3a (124375981): DNA topoisomerase 3-alpha [K03165; EC 5.6.2.1]
- top3b (124380889): DNA topoisomerase 3-beta-1 [K03165; EC 5.6.2.1]
- pold3 (124398490): DNA polymerase delta subunit 3 [K03504]
- pold4 (124399328): DNA polymerase delta subunit 4 [K03505]
- tp53 (124379345): cellular tumor antigen p53 isoform X1 [K04451]
- 124386843: cellular tumor antigen p53-like [K04451]
- rad51 (124401227): DNA repair protein RAD51 homolog 1 isoform X1 [K04482]
- atm (124402985): serine-protein kinase ATM isoform X1 [K04728; EC 2.7.11.1]
- atr (124402835): serine\/threonine-protein kinase ATR isoform X1 [K06640; EC 2.7.11.1]
- chek2 (124380672): serine\/threonine-protein kinase Chk2 [K06641; EC 2.7.11.1]
- rad17 (124380425): cell cycle checkpoint protein RAD17 [K06662]
- rpa1 (124394844): replication protein A 70 kDa DNA-binding subunit [K07466]
- mlh1 (124401853): DNA mismatch repair protein Mlh1 [K08734]
- msh6 (124397782): DNA mismatch repair protein Msh6 [K08737]
- brca2 (124394738): LOW QUALITY PROTEIN: breast cancer type 2 susceptibility protein [K08775]
- mus81 (124387404): crossover junction endonuclease MUS81 [K08991; EC 3.1.22.-]
- slx4 (124379811): LOW QUALITY PROTEIN: structure-specific endonuclease subunit SLX4 [K10484]
- ube2na (124395840): ubiquitin-conjugating enzyme E2Na [K10580; EC 2.3.2.23]
- herc2 (124390113): E3 ubiquitin-protein ligase HERC2 isoform X1 [K10595; EC 2.3.2.26]
- 124388778: breast cancer type 1 susceptibility protein homolog [K10605; EC 2.3.2.27]
- rad18 (124386983): E3 ubiquitin-protein ligase RAD18 isoform X1 [K10627; EC 2.3.2.27]
- rnf8 (124377467): LOW QUALITY PROTEIN: E3 ubiquitin-protein ligase rnf8 [K10667; EC 2.3.2.27]
- bard1 (124383269): BRCA1-associated RING domain protein 1 isoform X1 [K10683]
- ube2v2 (124385113): ubiquitin-conjugating enzyme E2 variant 2 [K10704]
- 124399754: ubiquitin-conjugating enzyme E2 variant 1-like isoform X1 [K10704]
- ube2v1 (124402312): ubiquitin-conjugating enzyme E2 variant 1 [K10704]
- topbp1 (124375512): DNA topoisomerase 2-binding protein 1 isoform X1 [K10728]
- recql4 (124376461): LOW QUALITY PROTEIN: ATP-dependent DNA helicase Q4 [K10730; EC 5.6.2.4]
- rpa2 (124384984): LOW QUALITY PROTEIN: replication protein A 32 kDa subunit [K10739]
- rpa3 (124382249): replication protein A 14 kDa subunit [K10740]
- dna2 (124398151): DNA replication ATP-dependent helicase/nuclease DNA2 [K10742; EC 5.6.2.3, 3.1.-.-]
- exo1 (124389661): exonuclease 1 [K10746; EC 3.1.-.-]
- lig1 (124403373): DNA ligase 1 [K10747; EC 6.5.1.1, 6.5.1.6, 6.5.1.7]
- mre11a (124403359): double-strand break repair protein MRE11 isoform X1 [K10865]
- rad50 (124398013): DNA repair protein RAD50 [K10866; EC 3.6.-.-]
- nbn (124384214): nibrin [K10867]
- rad51c (124393743): DNA repair protein RAD51 homolog 3 [K10870]
- rad51d (124379167): DNA repair protein RAD51 homolog 4 [K10871]
- rad52 (124385768): DNA repair protein RAD52 homolog [K10873]
- rad54l (124389990): DNA repair and recombination protein RAD54-like [K10875; EC 5.6.2.-]
- rad54b (124375592): DNA repair and recombination protein RAD54B [K10877; EC 5.6.2.-]
- xrcc2 (124383973): DNA repair protein XRCC2 [K10879]
- xrcc3 (124377190): DNA repair protein XRCC3 [K10880]
- sem1 (124375726): 26S proteasome complex subunit SEM1 [K10881]
- eme1 (124389002): crossover junction endonuclease EME1 [K10882; EC 3.1.22.-]
- fancm (124390183): Fanconi anemia group M protein [K10896]
- wrn (124393279): LOW QUALITY PROTEIN: Werner syndrome ATP-dependent helicase homolog [K10900; EC 5.6.2.4]
- blm (124395718): Bloom syndrome protein homolog isoform X1 [K10901; EC 5.6.2.4]
- recql5 (124396707): ATP-dependent DNA helicase Q5 isoform X1 [K10902; EC 5.6.2.4]
- hus1 (124403602): checkpoint protein HUS1 [K10903]
- 124402208: ATR-interacting protein isoform X1 [K10905]
- rmi1 (124399795): recQ-mediated genome instability protein 1 [K10990]
- rad9a (124385568): cell cycle checkpoint control protein RAD9A [K10994; EC 3.1.11.2]
- rtel1 (124391678): regulator of telomere elongation helicase 1 isoform X1 [K11136; EC 5.6.2.3]
- 124377640: core histone macro-H2A.2 [K11251]
- 124397824: core histone macro-H2A.1 [K11251]
- pds5a (124381297): sister chromatid cohesion protein PDS5 [K11267]
- pds5b (124394347): sister chromatid cohesion protein PDS5 [K11267]
- 124390970: histone H1-like [K11275]
- brcc3 (124397982): lys-63-specific deubiquitinase BRCC36 [K11864; EC 3.4.19.-]
- babam2 (124389640): BRISC and BRCA1-A complex member 2 [K12173]
- slx1b (124386793): structure-specific endonuclease subunit SLX1 [K15078; EC 3.6.1.-]
- pif1 (124402731): ATP-dependent DNA helicase PIF1 [K15255; EC 5.6.2.3]
- gen1 (124401177): flap endonuclease GEN homolog 1 [K15338; EC 3.1.-.-]
- brip1 (124394605): Fanconi anemia group J protein isoform X1 [K15362; EC 5.6.2.3]
- rmi2 (124375802): recQ-mediated genome instability protein 2 [K15365]
- pias4a (124391553): E3 SUMO-protein ligase PIAS4-A [K16065; EC 2.3.2.27]
- pias4b (124402765): E3 SUMO-protein ligase PIAS4b [K16065; EC 2.3.2.27]
- sycp3 (124386584): synaptonemal complex protein 3 [K19528]
- rbbp8 (124384014): DNA endonuclease RBBP8 isoform X1 [K20773; EC 3.1.-.-]
- abraxas1 (124398358): BRCA1-A complex subunit Abraxas 1 [K20774]
- uimc1 (124398269): BRCA1-A complex subunit RAP80 isoform X1 [K20775]
- babam1 (124391730): BRISC and BRCA1-A complex member 1 [K20776]
- rnf168 (124394352): E3 ubiquitin-protein ligase rnf168 [K20779; EC 2.3.2.31]
- mdc1 (124384178): LOW QUALITY PROTEIN: mediator of DNA damage checkpoint protein 1 [K20780]
- tp53bp1 (124379958): tumor suppressor p53-binding protein 1 [K20915]
- nsmce2 (124385298): E3 SUMO-protein ligase NSE2 [K22756; EC 2.3.2.-]
- fignl1 (124394964): fidgetin-like protein 1 [K22766; EC 5.6.2.-]
- smc5 (124393766): LOW QUALITY PROTEIN: structural maintenance of chromosomes protein 5 [K22803]
- smc6 (124389888): structural maintenance of chromosomes protein 6 isoform X1 [K22804]
- smc6 (124396035): structural maintenance of chromosomes protein 6-like isoform X1 [K22804]
- spidr (124384830): DNA repair-scaffolding protein isoform X1 [K22806]
- nsmce1 (124376070): non-structural maintenance of chromosomes element 1 homolog isoform X1 [K22817; EC 2.3.2.27]
- ndnl2 (124398968): necdin-like 2 isoform X1 [K22823]
- nsmce4a (124396721): non-structural maintenance of chromosomes element 4 homolog A [K22825]
- zswim7 (124378777): zinc finger SWIM domain-containing protein 7 [K25770]
- swsap1 (124397085): ATPase SWSAP1 [K25771]
- slf1 (124380855): LOW QUALITY PROTEIN: SMC5-SMC6 complex localization factor protein 1 [K26126]
- slf2 (124375799): SMC5-SMC6 complex localization factor protein 2 isoform X1 [K26127]

The pathway described above: Homologous recombination - Silurus meridionalis (southern catfish)
KEGG pathway smeo03440
Class: Genetic Information Processing > Replication and repair

Homologous recombination (HR) is essential for the accurate repair of DNA double-strand breaks (DSBs), potentially lethal lesions. HR takes place in the late S-G2 phase of the cell cycle and involves the generation of a single-stranded region of DNA, followed by strand invasion, formation of a Holliday junction, DNA synthesis using the intact strand as a template, branch migration and resolution. It is investigated that RecA/Rad51 family proteins play a central role. The breast cancer susceptibility protein Brca2 and the RecQ helicase BLM (Bloom syndrome mutated) are tumor suppressors that maintain genome integrity, at least in part, through HR.
